Methylglyoxal degradation in Vibrio marinisediminis

Class: Secondary metabolite metabolism. Proteins placed by automatic annotation (unreviewed entries).

Sub-pathway: (R)-lactate from methylglyoxal
Step 1 of 2: lactoylglutathione lyase (EC 4.4.1.5). Genes: gloA (H2O73_06620, A0A7W2FPR8)
  (R)-S-lactoylglutathione = methylglyoxal + glutathione [RHEA:19069]
Step 2 of 2: hydroxyacylglutathione hydrolase (EC 3.1.2.6). Genes: gloB (H2O73_13505, A0A7W2IUG8)
  an S-(2-hydroxyacyl)glutathione + H2O = a 2-hydroxy carboxylate + glutathione + H(+) [RHEA:21864]
